# Migut.H00486 targets (part 2 of 3)

Organism: Mimulus guttatus
Source: PlantRegMap
Method: promoter scan with the factor's binding motif, no further support

Genes with the motif in their promoter, continued:
Migut.F00687, Migut.F00691, Migut.F00695, Migut.F00725, Migut.F00727, Migut.F00728, Migut.F00732, Migut.F00737, Migut.F00739, Migut.F00742, Migut.F00746, Migut.F00747, Migut.F00760, Migut.F00762, Migut.F00765, Migut.F00767, Migut.F00774, Migut.F00776, Migut.F00777, Migut.F00778, Migut.F00780, Migut.F00782, Migut.F00784, Migut.F00793, Migut.F00800,
Migut.F00825, Migut.F00829, Migut.F00831, Migut.F00833, Migut.F00844, Migut.F00858, Migut.F00859, Migut.F00862, Migut.F00866, Migut.F00869, Migut.F00880, Migut.F00881, Migut.F00884, Migut.F00901, Migut.F00902, Migut.F00909, Migut.F00914, Migut.F00919, Migut.F00922, Migut.F00923, Migut.F00926, Migut.F00938, Migut.F00940, Migut.F00950, Migut.F00954,
Migut.F00964, Migut.F00969, Migut.F00974, Migut.F00979, Migut.F00983, Migut.F00988, Migut.F00991, Migut.F00994, Migut.F00998, Migut.F01010, Migut.F01015, Migut.F01016, Migut.F01018, Migut.F01021, Migut.F01034, Migut.F01046, Migut.F01052, Migut.F01057, Migut.F01079, Migut.F01080, Migut.F01084, Migut.F01096, Migut.F01099, Migut.F01111, Migut.F01115,
Migut.F01116, Migut.F01120, Migut.F01135, Migut.F01141, Migut.F01144, Migut.F01145, Migut.F01158, Migut.F01164, Migut.F01166, Migut.F01169, Migut.F01172, Migut.F01180, Migut.F01183, Migut.F01199, Migut.F01205, Migut.F01206, Migut.F01212, Migut.F01220, Migut.F01227, Migut.F01228, Migut.F01230, Migut.F01233, Migut.F01236, Migut.F01240, Migut.F01245,
Migut.F01255, Migut.F01256, Migut.F01257, Migut.F01269, Migut.F01278, Migut.F01279, Migut.F01286, Migut.F01292, Migut.F01295, Migut.F01300, Migut.F01313, Migut.F01316, Migut.F01349, Migut.F01355, Migut.F01359, Migut.F01360, Migut.F01361, Migut.F01362, Migut.F01377, Migut.F01379, Migut.F01381, Migut.F01382, Migut.F01384, Migut.F01390, Migut.F01391,
Migut.F01395, Migut.F01405, Migut.F01408, Migut.F01416, Migut.F01417, Migut.F01420, Migut.F01423, Migut.F01425, Migut.F01430, Migut.F01437, Migut.F01439, Migut.F01448, Migut.F01454, Migut.F01455, Migut.F01460, Migut.F01466, Migut.F01474, Migut.F01478, Migut.F01488, Migut.F01494, Migut.F01497, Migut.F01503, Migut.F01511, Migut.F01514, Migut.F01520,
Migut.F01521, Migut.F01524, Migut.F01528, Migut.F01530, Migut.F01539, Migut.F01540, Migut.F01541, Migut.F01542, Migut.F01543, Migut.F01553, Migut.F01555, Migut.F01560, Migut.F01574, Migut.F01584, Migut.F01606, Migut.F01615, Migut.F01616, Migut.F01617, Migut.F01620, Migut.F01621, Migut.F01622, Migut.F01630, Migut.F01633, Migut.F01640, Migut.F01657,
Migut.F01667, Migut.F01668, Migut.F01675, Migut.F01695, Migut.F01718, Migut.F01741, Migut.F01745, Migut.F01752, Migut.F01754, Migut.F01767, Migut.F01768, Migut.F01770, Migut.F01771, Migut.F01775, Migut.F01789, Migut.F01802, Migut.F01803, Migut.F01805, Migut.F01813, Migut.F01814, Migut.F01815, Migut.F01816, Migut.F01817, Migut.F01819, Migut.F01843,
Migut.F01845, Migut.F01849, Migut.F01856, Migut.F01860, Migut.F01862, Migut.F01864, Migut.F01865, Migut.F01867, Migut.F01874, Migut.F01879, Migut.F01880, Migut.F01881, Migut.F01886, Migut.F01896, Migut.F01898, Migut.F01910, Migut.F01914, Migut.F01916, Migut.F01919, Migut.F01921, Migut.F01922, Migut.F01935, Migut.F01945, Migut.F01951, Migut.F01952,
Migut.F01953, Migut.F01956, Migut.F01962, Migut.F01967, Migut.F01968, Migut.F01981, Migut.F01984, Migut.F01985, Migut.F01987, Migut.F01988, Migut.F01997, Migut.F01998, Migut.F02008, Migut.F02009, Migut.F02013, Migut.F02015, Migut.F02021, Migut.F02024, Migut.F02035, Migut.F02037, Migut.F02038, Migut.F02043, Migut.F02047, Migut.F02062, Migut.F02063,
Migut.F02070, Migut.F02078, Migut.F02084, Migut.F02095, Migut.F02098, Migut.F02103, Migut.F02107, Migut.F02110, Migut.F02116, Migut.F02120, Migut.F02121, Migut.F02122, Migut.F02134, Migut.F02139, Migut.F02140, Migut.F02142, Migut.G00004, Migut.G00011, Migut.G00012, Migut.G00013, Migut.G00014, Migut.G00030, Migut.G00033, Migut.G00040, Migut.G00045,
Migut.G00056, Migut.G00059, Migut.G00064, Migut.G00079, Migut.G00088, Migut.G00098, Migut.G00103, Migut.G00113, Migut.G00125, Migut.G00145, Migut.G00148, Migut.G00152, Migut.G00166, Migut.G00171, Migut.G00180, Migut.G00186, Migut.G00188, Migut.G00194, Migut.G00198, Migut.G00207, Migut.G00212, Migut.G00227, Migut.G00242, Migut.G00245, Migut.G00250,
Migut.G00255, Migut.G00261, Migut.G00275, Migut.G00279, Migut.G00282, Migut.G00283, Migut.G00287, Migut.G00295, Migut.G00309, Migut.G00310, Migut.G00312, Migut.G00318, Migut.G00322, Migut.G00326, Migut.G00346, Migut.G00349, Migut.G00362, Migut.G00364, Migut.G00376, Migut.G00386, Migut.G00398, Migut.G00414, Migut.G00416, Migut.G00417, Migut.G00419,
Migut.G00421, Migut.G00426, Migut.G00429, Migut.G00441, Migut.G00444, Migut.G00446, Migut.G00451, Migut.G00452, Migut.G00456, Migut.G00474, Migut.G00475, Migut.G00486, Migut.G00489, Migut.G00491, Migut.G00493, Migut.G00501, Migut.G00503, Migut.G00504, Migut.G00507, Migut.G00509, Migut.G00510, Migut.G00520, Migut.G00522, Migut.G00523, Migut.G00524,
Migut.G00541, Migut.G00543, Migut.G00549, Migut.G00553, Migut.G00588, Migut.G00592, Migut.G00597, Migut.G00602, Migut.G00605, Migut.G00608, Migut.G00611, Migut.G00613, Migut.G00615, Migut.G00620, Migut.G00627, Migut.G00629, Migut.G00633, Migut.G00634, Migut.G00666, Migut.G00669, Migut.G00677, Migut.G00678, Migut.G00683, Migut.G00694, Migut.G00705,
Migut.G00706, Migut.G00708, Migut.G00714, Migut.G00726, Migut.G00732, Migut.G00735, Migut.G00738, Migut.G00747, Migut.G00751, Migut.G00754, Migut.G00755, Migut.G00765, Migut.G00768, Migut.G00777, Migut.G00780, Migut.G00781, Migut.G00784, Migut.G00786, Migut.G00787, Migut.G00795, Migut.G00797, Migut.G00811, Migut.G00818, Migut.G00819, Migut.G00820,
Migut.G00821, Migut.G00822, Migut.G00824, Migut.G00831, Migut.G00843, Migut.G00850, Migut.G00863, Migut.G00867, Migut.G00878, Migut.G00883, Migut.G00884, Migut.G00897, Migut.G00899, Migut.G00900, Migut.G00902, Migut.G00903, Migut.G00904, Migut.G00909, Migut.G00916, Migut.G00921, Migut.G00923, Migut.G00933, Migut.G00937, Migut.G00942, Migut.G00953,
Migut.G00956, Migut.G00957, Migut.G00970, Migut.G00995, Migut.G01001, Migut.G01005, Migut.G01006, Migut.G01028, Migut.G01037, Migut.G01040, Migut.G01043, Migut.G01045, Migut.G01052, Migut.G01059, Migut.G01069, Migut.G01074, Migut.G01082, Migut.G01095, Migut.G01102, Migut.G01103, Migut.G01112, Migut.G01114, Migut.G01115, Migut.G01123, Migut.G01128,
Migut.G01133, Migut.G01150, Migut.G01151, Migut.G01152, Migut.G01169, Migut.G01176, Migut.G01179, Migut.G01187, Migut.G01188, Migut.G01189, Migut.G01193, Migut.G01196, Migut.G01198, Migut.G01199, Migut.G01205, Migut.G01216, Migut.G01220, Migut.G01223, Migut.G01230, Migut.G01257, Migut.G01258, Migut.G01272, Migut.G01280, Migut.G01284, Migut.G01289,
Migut.G01291, Migut.G01294, Migut.G01299, Migut.G01301, Migut.G01303, Migut.G01313, Migut.G01314, Migut.G01322, Migut.G01327, Migut.G01337, Migut.G01338, Migut.G01340, Migut.G01341, Migut.G01349, Migut.H00001, Migut.H00009, Migut.H00012, Migut.H00015, Migut.H00019, Migut.H00027, Migut.H00031, Migut.H00037, Migut.H00042, Migut.H00043, Migut.H00049,
Migut.H00058, Migut.H00060, Migut.H00072, Migut.H00073, Migut.H00075, Migut.H00088, Migut.H00097, Migut.H00102, Migut.H00109, Migut.H00112, Migut.H00116, Migut.H00126, Migut.H00128, Migut.H00129, Migut.H00140, Migut.H00144, Migut.H00145, Migut.H00146, Migut.H00147, Migut.H00150, Migut.H00151, Migut.H00159, Migut.H00163, Migut.H00170, Migut.H00181,
Migut.H00182, Migut.H00186, Migut.H00187, Migut.H00198, Migut.H00200, Migut.H00245, Migut.H00246, Migut.H00248, Migut.H00249, Migut.H00255, Migut.H00256, Migut.H00259, Migut.H00261, Migut.H00281, Migut.H00296, Migut.H00310, Migut.H00313, Migut.H00338, Migut.H00342, Migut.H00343, Migut.H00344, Migut.H00346, Migut.H00352, Migut.H00358, Migut.H00364,
Migut.H00366, Migut.H00371, Migut.H00372, Migut.H00382, Migut.H00383, Migut.H00394, Migut.H00399, Migut.H00400, Migut.H00411, Migut.H00412, Migut.H00417, Migut.H00418, Migut.H00420, Migut.H00421, Migut.H00424, Migut.H00436, Migut.H00444, Migut.H00450, Migut.H00462, Migut.H00474, Migut.H00475, Migut.H00484, Migut.H00492, Migut.H00496, Migut.H00503,
Migut.H00507, Migut.H00509, Migut.H00510, Migut.H00514, Migut.H00517, Migut.H00519, Migut.H00522, Migut.H00524, Migut.H00526, Migut.H00534, Migut.H00548, Migut.H00552, Migut.H00555, Migut.H00563, Migut.H00576, Migut.H00578, Migut.H00581, Migut.H00582, Migut.H00584, Migut.H00589, Migut.H00593, Migut.H00607, Migut.H00620, Migut.H00624, Migut.H00626,
Migut.H00629, Migut.H00632, Migut.H00635, Migut.H00639, Migut.H00640, Migut.H00641, Migut.H00642, Migut.H00649, Migut.H00650, Migut.H00652, Migut.H00654, Migut.H00669, Migut.H00673, Migut.H00680, Migut.H00684, Migut.H00694, Migut.H00695, Migut.H00696, Migut.H00699, Migut.H00705, Migut.H00713, Migut.H00726, Migut.H00730, Migut.H00735, Migut.H00738,
Migut.H00741, Migut.H00746, Migut.H00747, Migut.H00752, Migut.H00758, Migut.H00760, Migut.H00761, Migut.H00762, Migut.H00777, Migut.H00782, Migut.H00787, Migut.H00789, Migut.H00794, Migut.H00798, Migut.H00807, Migut.H00817, Migut.H00820, Migut.H00822, Migut.H00827, Migut.H00830, Migut.H00833, Migut.H00836, Migut.H00839, Migut.H00842, Migut.H00846,
Migut.H00847, Migut.H00854, Migut.H00856, Migut.H00861, Migut.H00868, Migut.H00872, Migut.H00887, Migut.H00888, Migut.H00915, Migut.H00919, Migut.H00920, Migut.H00930, Migut.H00931, Migut.H00934, Migut.H00938, Migut.H00941, Migut.H00942, Migut.H00949, Migut.H00955, Migut.H00957, Migut.H00961, Migut.H00963, Migut.H00974, Migut.H00981, Migut.H00987,
Migut.H00993, Migut.H01003, Migut.H01011, Migut.H01016, Migut.H01017, Migut.H01021, Migut.H01031, Migut.H01035, Migut.H01036, Migut.H01037, Migut.H01046, Migut.H01050, Migut.H01054, Migut.H01059, Migut.H01064, Migut.H01065, Migut.H01070, Migut.H01084, Migut.H01085, Migut.H01087, Migut.H01090, Migut.H01092, Migut.H01104, Migut.H01114, Migut.H01120,
Migut.H01122, Migut.H01131, Migut.H01133, Migut.H01138, Migut.H01152, Migut.H01157, Migut.H01159, Migut.H01161, Migut.H01163, Migut.H01180, Migut.H01187, Migut.H01188, Migut.H01191, Migut.H01192, Migut.H01194, Migut.H01195, Migut.H01199, Migut.H01210, Migut.H01214, Migut.H01218, Migut.H01223, Migut.H01224, Migut.H01227, Migut.H01232, Migut.H01233,
Migut.H01235, Migut.H01257, Migut.H01259, Migut.H01260, Migut.H01264, Migut.H01266, Migut.H01272, Migut.H01273, Migut.H01278, Migut.H01279, Migut.H01280, Migut.H01281, Migut.H01282, Migut.H01285, Migut.H01286, Migut.H01294, Migut.H01303, Migut.H01308, Migut.H01316, Migut.H01318, Migut.H01323, Migut.H01332, Migut.H01344, Migut.H01355, Migut.H01356,
Migut.H01367, Migut.H01375, Migut.H01376, Migut.H01387, Migut.H01394, Migut.H01397, Migut.H01409, Migut.H01411, Migut.H01420, Migut.H01421, Migut.H01430, Migut.H01434, Migut.H01444, Migut.H01445, Migut.H01455, Migut.H01458, Migut.H01462, Migut.H01476, Migut.H01480, Migut.H01489, Migut.H01491, Migut.H01500, Migut.H01501, Migut.H01508, Migut.H01513,
Migut.H01522, Migut.H01524, Migut.H01525, Migut.H01526, Migut.H01528, Migut.H01529, Migut.H01530, Migut.H01532, Migut.H01533, Migut.H01556, Migut.H01576, Migut.H01590, Migut.H01591, Migut.H01595, Migut.H01606, Migut.H01607, Migut.H01608, Migut.H01616, Migut.H01617, Migut.H01622, Migut.H01632, Migut.H01633, Migut.H01638, Migut.H01641, Migut.H01647,
Migut.H01648, Migut.H01650, Migut.H01653, Migut.H01655, Migut.H01656, Migut.H01668, Migut.H01673, Migut.H01677, Migut.H01685, Migut.H01692, Migut.H01695, Migut.H01696, Migut.H01710, Migut.H01717, Migut.H01727, Migut.H01728, Migut.H01734, Migut.H01735, Migut.H01737, Migut.H01756, Migut.H01761, Migut.H01764, Migut.H01767, Migut.H01771, Migut.H01773,
Migut.H01780, Migut.H01796, Migut.H01798, Migut.H01805, Migut.H01815, Migut.H01816, Migut.H01818, Migut.H01831, Migut.H01837, Migut.H01838, Migut.H01840, Migut.H01854, Migut.H01874, Migut.H01877, Migut.H01878, Migut.H01894, Migut.H01896, Migut.H01904, Migut.H01906, Migut.H01907, Migut.H01908, Migut.H01913, Migut.H01925, Migut.H01933, Migut.H01935,
Migut.H01938, Migut.H01965, Migut.H01966, Migut.H01968, Migut.H01975, Migut.H01983, Migut.H01986, Migut.H01991, Migut.H02001, Migut.H02002, Migut.H02012, Migut.H02014, Migut.H02026, Migut.H02035, Migut.H02043, Migut.H02044, Migut.H02053, Migut.H02055, Migut.H02056, Migut.H02064, Migut.H02066, Migut.H02068, Migut.H02078, Migut.H02081, Migut.H02082,
Migut.H02092, Migut.H02095, Migut.H02097, Migut.H02102, Migut.H02104, Migut.H02116, Migut.H02121, Migut.H02126, Migut.H02130, Migut.H02135, Migut.H02139, Migut.H02143, Migut.H02144, Migut.H02150, Migut.H02151, Migut.H02157, Migut.H02160, Migut.H02162, Migut.H02172, Migut.H02173, Migut.H02177, Migut.H02180, Migut.H02184, Migut.H02191, Migut.H02192,
Migut.H02196, Migut.H02203, Migut.H02205, Migut.H02214, Migut.H02216, Migut.H02217, Migut.H02221, Migut.H02223, Migut.H02224, Migut.H02227, Migut.H02228, Migut.H02237, Migut.H02238, Migut.H02246, Migut.H02249, Migut.H02260, Migut.H02261, Migut.H02262, Migut.H02265, Migut.H02277, Migut.H02291, Migut.H02293, Migut.H02294, Migut.H02302, Migut.H02305,
Migut.H02307, Migut.H02311, Migut.H02313, Migut.H02314, Migut.H02334, Migut.H02335, Migut.H02339, Migut.H02346, Migut.H02353, Migut.H02354, Migut.H02372, Migut.H02373, Migut.H02375, Migut.H02402, Migut.H02404, Migut.H02407, Migut.H02410, Migut.H02417, Migut.H02430, Migut.H02445, Migut.H02446, Migut.H02447, Migut.H02451, Migut.H02469, Migut.H02475,
Migut.H02481, Migut.H02499, Migut.H02503, Migut.H02507, Migut.H02520, Migut.H02523, Migut.H02524, Migut.H02527, Migut.H02533, Migut.H02538, Migut.H02539, Migut.H02544, Migut.H02548, Migut.H02549, Migut.H02551, Migut.H02556, Migut.H02558, Migut.I00011, Migut.I00015, Migut.I00021, Migut.I00024, Migut.I00026, Migut.I00028, Migut.I00030, Migut.I00031,
Migut.I00042, Migut.I00043, Migut.I00047, Migut.I00049, Migut.I00051, Migut.I00052, Migut.I00055, Migut.I00056, Migut.I00057, Migut.I00062, Migut.I00063, Migut.I00067, Migut.I00074, Migut.I00077, Migut.I00089, Migut.I00096, Migut.I00104, Migut.I00107, Migut.I00116, Migut.I00120, Migut.I00125, Migut.I00140, Migut.I00143, Migut.I00144, Migut.I00145,
Migut.I00147, Migut.I00162, Migut.I00165, Migut.I00176, Migut.I00177, Migut.I00182, Migut.I00186, Migut.I00190, Migut.I00201, Migut.I00214, Migut.I00218, Migut.I00220, Migut.I00224, Migut.I00229, Migut.I00230, Migut.I00231, Migut.I00235, Migut.I00237, Migut.I00243, Migut.I00253, Migut.I00259, Migut.I00266, Migut.I00275, Migut.I00277, Migut.I00286,
Migut.I00289, Migut.I00290, Migut.I00291, Migut.I00293, Migut.I00294, Migut.I00295, Migut.I00298, Migut.I00300, Migut.I00315, Migut.I00316, Migut.I00319, Migut.I00321, Migut.I00327, Migut.I00331, Migut.I00336, Migut.I00344, Migut.I00355, Migut.I00358, Migut.I00362, Migut.I00364, Migut.I00366, Migut.I00378, Migut.I00385, Migut.I00388, Migut.I00389,
Migut.I00391, Migut.I00393, Migut.I00394, Migut.I00395, Migut.I00396, Migut.I00405, Migut.I00409, Migut.I00420, Migut.I00427, Migut.I00428, Migut.I00435, Migut.I00441, Migut.I00446, Migut.I00447, Migut.I00448, Migut.I00449, Migut.I00460, Migut.I00466, Migut.I00479, Migut.I00487, Migut.I00501, Migut.I00505, Migut.I00506, Migut.I00514, Migut.I00515,
Migut.I00525, Migut.I00530, Migut.I00540, Migut.I00548, Migut.I00552, Migut.I00562, Migut.I00565, Migut.I00567, Migut.I00571, Migut.I00588, Migut.I00607, Migut.I00612, Migut.I00613, Migut.I00618, Migut.I00630, Migut.I00637, Migut.I00638, Migut.I00642, Migut.I00647, Migut.I00649, Migut.I00661, Migut.I00665, Migut.I00668, Migut.I00672, Migut.I00675,
Migut.I00690, Migut.I00694, Migut.I00698, Migut.I00704, Migut.I00713, Migut.I00714, Migut.I00715, Migut.I00718, Migut.I00720, Migut.I00731, Migut.I00739, Migut.I00744, Migut.I00752, Migut.I00755, Migut.I00756, Migut.I00759, Migut.I00774, Migut.I00789, Migut.I00795, Migut.I00804, Migut.I00809, Migut.I00830, Migut.I00834, Migut.I00836, Migut.I00838,
Migut.I00860, Migut.I00871, Migut.I00882, Migut.I00897, Migut.I00903, Migut.I00911, Migut.I00914, Migut.I00929, Migut.I00931, Migut.I00932, Migut.I00935, Migut.I00938, Migut.I00957, Migut.I00958, Migut.I00965, Migut.I00968, Migut.I00970, Migut.I00972, Migut.I00973, Migut.I00975, Migut.I00977, Migut.I00991, Migut.I00992, Migut.I00997, Migut.I01005,
Migut.I01017, Migut.I01027, Migut.I01028, Migut.I01037, Migut.I01047, Migut.I01049, Migut.I01056, Migut.I01070, Migut.I01080, Migut.I01082, Migut.I01093, Migut.I01095, Migut.I01102, Migut.I01103, Migut.I01123, Migut.I01137, Migut.I01138, Migut.I01143, Migut.I01146, Migut.I01155, Migut.I01162, Migut.I01178, Migut.I01188, Migut.I01190, Migut.I01206,
Migut.I01208, Migut.I01209, Migut.I01211, Migut.J00012, Migut.J00018, Migut.J00021, Migut.J00030, Migut.J00032, Migut.J00035, Migut.J00037, Migut.J00041, Migut.J00047, Migut.J00055, Migut.J00061, Migut.J00066, Migut.J00068, Migut.J00082, Migut.J00084, Migut.J00088, Migut.J00090, Migut.J00091, Migut.J00098, Migut.J00099, Migut.J00112, Migut.J00117,
Migut.J00127, Migut.J00131, Migut.J00132, Migut.J00152, Migut.J00154, Migut.J00164, Migut.J00165, Migut.J00173, Migut.J00181, Migut.J00184, Migut.J00185, Migut.J00188, Migut.J00191, Migut.J00202, Migut.J00208, Migut.J00211, Migut.J00214, Migut.J00218, Migut.J00224, Migut.J00228, Migut.J00245, Migut.J00246, Migut.J00268, Migut.J00298, Migut.J00307,
Migut.J00318, Migut.J00325, Migut.J00326, Migut.J00327, Migut.J00328, Migut.J00332, Migut.J00336, Migut.J00342, Migut.J00343, Migut.J00368, Migut.J00369, Migut.J00389, Migut.J00405, Migut.J00412, Migut.J00421, Migut.J00431, Migut.J00432, Migut.J00434, Migut.J00436, Migut.J00443, Migut.J00444, Migut.J00445, Migut.J00448, Migut.J00449, Migut.J00452,
Migut.J00456, Migut.J00469, Migut.J00475, Migut.J00477, Migut.J00485, Migut.J00491, Migut.J00493, Migut.J00494, Migut.J00495, Migut.J00497, Migut.J00501, Migut.J00521, Migut.J00527, Migut.J00528, Migut.J00536, Migut.J00540, Migut.J00541, Migut.J00572, Migut.J00573, Migut.J00575, Migut.J00585, Migut.J00587, Migut.J00588, Migut.J00598, Migut.J00604,
Migut.J00607, Migut.J00619, Migut.J00620, Migut.J00645, Migut.J00652, Migut.J00660, Migut.J00666, Migut.J00669, Migut.J00673, Migut.J00677, Migut.J00678, Migut.J00691, Migut.J00703, Migut.J00706, Migut.J00711, Migut.J00723, Migut.J00730, Migut.J00736, Migut.J00742, Migut.J00749, Migut.J00753, Migut.J00754, Migut.J00764, Migut.J00765, Migut.J00766,
Migut.J00771, Migut.J00772, Migut.J00778, Migut.J00801, Migut.J00802, Migut.J00812, Migut.J00823, Migut.J00827, Migut.J00835, Migut.J00837, Migut.J00838, Migut.J00840, Migut.J00841, Migut.J00852, Migut.J00855, Migut.J00865, Migut.J00870, Migut.J00876, Migut.J00881, Migut.J00885, Migut.J00890, Migut.J00894, Migut.J00902, Migut.J00912, Migut.J00913,
Migut.J00919, Migut.J00921, Migut.J00929, Migut.J00934, Migut.J00935, Migut.J00953, Migut.J00961, Migut.J00964, Migut.J00975, Migut.J00979, Migut.J00983, Migut.J00990, Migut.J00991, Migut.J00992, Migut.J00994, Migut.J01014, Migut.J01015, Migut.J01017, Migut.J01030, Migut.J01031, Migut.J01039, Migut.J01040, Migut.J01043, Migut.J01045, Migut.J01048,
Migut.J01049, Migut.J01056, Migut.J01062, Migut.J01067, Migut.J01072, Migut.J01080, Migut.J01082, Migut.J01086, Migut.J01090, Migut.J01093, Migut.J01109, Migut.J01114, Migut.J01121, Migut.J01130, Migut.J01131, Migut.J01135, Migut.J01137, Migut.J01139, Migut.J01140, Migut.J01141, Migut.J01148, Migut.J01149, Migut.J01150, Migut.J01152, Migut.J01155,
Migut.J01157, Migut.J01162, Migut.J01167, Migut.J01168, Migut.J01169, Migut.J01171, Migut.J01175, Migut.J01179, Migut.J01188, Migut.J01189, Migut.J01193, Migut.J01196, Migut.J01199, Migut.J01203, Migut.J01206, Migut.J01209, Migut.J01213, Migut.J01214, Migut.J01215, Migut.J01216, Migut.J01219, Migut.J01223, Migut.J01237, Migut.J01243, Migut.J01252,
Migut.J01253, Migut.J01260, Migut.J01262, Migut.J01277, Migut.J01283, Migut.J01288, Migut.J01290, Migut.J01312, Migut.J01314, Migut.J01317, Migut.J01318, Migut.J01319, Migut.J01321, Migut.J01322, Migut.J01327, Migut.J01331, Migut.J01334, Migut.J01353, Migut.J01373, Migut.J01376, Migut.J01396, Migut.J01403, Migut.J01405, Migut.J01406, Migut.J01409,
Migut.J01418, Migut.J01419, Migut.J01425, Migut.J01435, Migut.J01436, Migut.J01438, Migut.J01450, Migut.J01459, Migut.J01462, Migut.J01463, Migut.J01485, Migut.J01487, Migut.J01488, Migut.J01495, Migut.J01497, Migut.J01500, Migut.J01501, Migut.J01503, Migut.J01513, Migut.J01526, Migut.J01533, Migut.J01541, Migut.J01547, Migut.J01549, Migut.J01550,
Migut.J01558, Migut.J01559, Migut.J01561, Migut.J01569, Migut.J01589, Migut.J01598, Migut.J01599, Migut.J01602, Migut.J01606, Migut.J01610, Migut.J01616, Migut.J01618, Migut.J01621, Migut.J01636, Migut.J01641, Migut.J01654, Migut.J01657, Migut.J01661, Migut.J01662, Migut.J01681, Migut.J01689, Migut.J01700, Migut.J01705, Migut.J01710, Migut.J01717,
Migut.J01718, Migut.J01719, Migut.J01725, Migut.J01727, Migut.J01734, Migut.J01736, Migut.J01740, Migut.J01743, Migut.J01752, Migut.J01753, Migut.J01760, Migut.J01770, Migut.J01780, Migut.J01784, Migut.J01789, Migut.J01797, Migut.J01811, Migut.J01812, Migut.J01814, Migut.J01824, Migut.J01827, Migut.J01829, Migut.J01853, Migut.J01854, Migut.J01862,
Migut.J01863, Migut.J01870, Migut.J01875, Migut.J01882, Migut.J01883, Migut.J01886, Migut.J01892, Migut.J01895, Migut.K00004, Migut.K00013, Migut.K00014, Migut.K00017, Migut.K00025, Migut.K00027, Migut.K00030, Migut.K00035, Migut.K00046, Migut.K00047, Migut.K00051, Migut.K00053, Migut.K00056, Migut.K00066, Migut.K00086, Migut.K00091, Migut.K00092,
Migut.K00093, Migut.K00105, Migut.K00112, Migut.K00115, Migut.K00125, Migut.K00126, Migut.K00128, Migut.K00133, Migut.K00134, Migut.K00135, Migut.K00137, Migut.K00139, Migut.K00143, Migut.K00146, Migut.K00151, Migut.K00155, Migut.K00178, Migut.K00185, Migut.K00192, Migut.K00223, Migut.K00224, Migut.K00232, Migut.K00243, Migut.K00244, Migut.K00261,
Migut.K00263, Migut.K00265, Migut.K00274, Migut.K00279, Migut.K00284, Migut.K00286, Migut.K00290, Migut.K00295, Migut.K00301, Migut.K00306, Migut.K00324, Migut.K00328, Migut.K00336, Migut.K00340, Migut.K00346, Migut.K00348, Migut.K00358, Migut.K00361, Migut.K00363, Migut.K00373, Migut.K00384, Migut.K00390, Migut.K00393, Migut.K00397, Migut.K00400,
Migut.K00420, Migut.K00424, Migut.K00426, Migut.K00427, Migut.K00430, Migut.K00440, Migut.K00442, Migut.K00449, Migut.K00451, Migut.K00453, Migut.K00456, Migut.K00466, Migut.K00476, Migut.K00479, Migut.K00483, Migut.K00485, Migut.K00497, Migut.K00502, Migut.K00510, Migut.K00511, Migut.K00512, Migut.K00521, Migut.K00541, Migut.K00550, Migut.K00551,
Migut.K00560, Migut.K00565, Migut.K00568, Migut.K00573, Migut.K00579, Migut.K00587, Migut.K00593, Migut.K00596, Migut.K00597, Migut.K00601, Migut.K00602, Migut.K00603, Migut.K00627, Migut.K00628, Migut.K00630, Migut.K00656, Migut.K00662, Migut.K00666, Migut.K00675, Migut.K00678, Migut.K00679, Migut.K00682, Migut.K00685, Migut.K00690, Migut.K00696,
Migut.K00710, Migut.K00712, Migut.K00720, Migut.K00730, Migut.K00733, Migut.K00739, Migut.K00745, Migut.K00746, Migut.K00749, Migut.K00758, Migut.K00763, Migut.K00764, Migut.K00771, Migut.K00779, Migut.K00780, Migut.K00785, Migut.K00786, Migut.K00789, Migut.K00798, Migut.K00800, Migut.K00801, Migut.K00819, Migut.K00824, Migut.K00832, Migut.K00838,
Migut.K00842, Migut.K00844, Migut.K00856, Migut.K00866, Migut.K00868, Migut.K00889, Migut.K00890, Migut.K00891, Migut.K00902, Migut.K00910, Migut.K00929, Migut.K00934, Migut.K00935, Migut.K00936, Migut.K00943, Migut.K00948, Migut.K00949, Migut.K00952, Migut.K00953, Migut.K00954, Migut.K00955, Migut.K00963, Migut.K00964, Migut.K00965, Migut.K00968
